One subsystem of Gut microbiome atlas model msp_1438, a genome-scale metabolic model of unclassified Ruminococcaceae (metagenomic species pangenome msp_1438): 6 reactions.
The model file names no subsystems; reactions are grouped by the subsystem or pathway that their identifiers have in BiGG, VMH, KEGG or MetaCyc, so a group may be only a fragment of its pathway.

reaction | equation | compartment | EC | gene rule | PMID
Propinol adenylate:CoA ligase (AMP-forming) | CoA + Propionyladenylate -> AMP + Propionyl-CoA | cytosol | 6.2.1.1, 6.2.1.17 | - | -
acetyl-CoA:phosphate acetyltransferase | Phosphate + H+ + Propionyl-CoA <-> CoA + Propionyl phosphate | cytosol | 2.3.1.8 | - | -
ATP:acetate phosphotransferase | ADP + Propionyl phosphate -> ATP + H+ + Propionate | cytosol | 2.7.2.1, 2.7.2.15 | - | -
Glycerone-phosphate phospho-lyase | Glycerone-phosphate -> Phosphate + H+ + 2-Oxopropanal | cytosol | 4.2.3.3 | - | -
Propanoate:CoA ligase (AMP-forming) | PPi + Propionyladenylate -> ATP + H+ + Propionate | cytosol | 6.2.1.1, 6.2.1.17 | - | -
Propane-1,3-diol:NAD+ 1-oxidoreductase | NADH + H+ + Propanal -> NAD + Optal | cytosol | 1.1.1.202 | - | -

Subsystem: Propanoate metabolism